MDP0000320363 targets
Malus domestica, PlantRegMap

Method: promoter scan with the factor's binding motif, no further support

Genes with the motif in their promoter (1180):
MDP0000018462, MDP0000022950, MDP0000037177, MDP0000040235, MDP0000040255, MDP0000044356, MDP0000050048, MDP0000069231, MDP0000073044, MDP0000090198, MDP0000091547, MDP0000095486, MDP0000119284, MDP0000119341, MDP0000119506, MDP0000119565, MDP0000120376, MDP0000120543, MDP0000120547, MDP0000120594, MDP0000120595, MDP0000120600, MDP0000120828, MDP0000120877, MDP0000120881,
MDP0000121248, MDP0000121486, MDP0000121522, MDP0000121609, MDP0000121614, MDP0000121759, MDP0000121990, MDP0000122026, MDP0000122076, MDP0000122079, MDP0000122189, MDP0000122487, MDP0000122522, MDP0000122627, MDP0000123021, MDP0000123699, MDP0000124243, MDP0000124827, MDP0000125194, MDP0000125781, MDP0000126316, MDP0000126939, MDP0000127121, MDP0000127230, MDP0000127442,
MDP0000127542, MDP0000127844, MDP0000127923, MDP0000127993, MDP0000128581, MDP0000128880, MDP0000128902, MDP0000129346, MDP0000129429, MDP0000129460, MDP0000129674, MDP0000129949, MDP0000130060, MDP0000130226, MDP0000130278, MDP0000130369, MDP0000130370, MDP0000130707, MDP0000131205, MDP0000131222, MDP0000131371, MDP0000131481, MDP0000131594, MDP0000131597, MDP0000131659,
MDP0000131759, MDP0000131763, MDP0000132346, MDP0000132623, MDP0000132753, MDP0000132973, MDP0000132990, MDP0000133079, MDP0000133190, MDP0000133334, MDP0000133761, MDP0000133918, MDP0000134106, MDP0000134241, MDP0000134341, MDP0000134485, MDP0000134558, MDP0000134828, MDP0000134918, MDP0000135022, MDP0000135305, MDP0000135469, MDP0000135784, MDP0000136027, MDP0000136078,
MDP0000136111, MDP0000136650, MDP0000136717, MDP0000136998, MDP0000137177, MDP0000137299, MDP0000137399, MDP0000137447, MDP0000137810, MDP0000137944, MDP0000138073, MDP0000138651, MDP0000138701, MDP0000140191, MDP0000140291, MDP0000140343, MDP0000140444, MDP0000140839, MDP0000141611, MDP0000141700, MDP0000142582, MDP0000142616, MDP0000142676, MDP0000143001, MDP0000143543,
MDP0000143696, MDP0000143745, MDP0000144073, MDP0000144252, MDP0000144640, MDP0000144765, MDP0000144784, MDP0000145027, MDP0000145045, MDP0000145401, MDP0000145652, MDP0000146063, MDP0000146106, MDP0000146390, MDP0000146412, MDP0000146734, MDP0000146914, MDP0000148283, MDP0000148556, MDP0000148967, MDP0000149835, MDP0000150044, MDP0000150068, MDP0000150467, MDP0000151375,
MDP0000151687, MDP0000152120, MDP0000152242, MDP0000152330, MDP0000152721, MDP0000152734, MDP0000153463, MDP0000153663, MDP0000153664, MDP0000153860, MDP0000154615, MDP0000154776, MDP0000154855, MDP0000155426, MDP0000155575, MDP0000155725, MDP0000156131, MDP0000156226, MDP0000156653, MDP0000156700, MDP0000156710, MDP0000156783, MDP0000157879, MDP0000158074, MDP0000158124,
MDP0000158129, MDP0000158665, MDP0000158730, MDP0000158751, MDP0000159636, MDP0000159650, MDP0000160107, MDP0000160372, MDP0000160419, MDP0000161529, MDP0000161787, MDP0000161984, MDP0000162583, MDP0000162891, MDP0000163330, MDP0000163453, MDP0000163493, MDP0000163558, MDP0000163684, MDP0000163746, MDP0000163970, MDP0000164799, MDP0000165000, MDP0000165341, MDP0000165433,
MDP0000166584, MDP0000166642, MDP0000166790, MDP0000166904, MDP0000166938, MDP0000167710, MDP0000167730, MDP0000167857, MDP0000167866, MDP0000168101, MDP0000168289, MDP0000168308, MDP0000168575, MDP0000168674, MDP0000168767, MDP0000168773, MDP0000168885, MDP0000169044, MDP0000169375, MDP0000169813, MDP0000170273, MDP0000170630, MDP0000171153, MDP0000171509, MDP0000171517,
MDP0000172014, MDP0000172051, MDP0000172186, MDP0000172227, MDP0000172380, MDP0000172418, MDP0000172584, MDP0000172587, MDP0000172827, MDP0000172879, MDP0000172939, MDP0000173174, MDP0000173365, MDP0000173397, MDP0000173636, MDP0000173906, MDP0000174161, MDP0000174556, MDP0000174750, MDP0000175066, MDP0000175305, MDP0000175431, MDP0000175487, MDP0000175839, MDP0000176147,
MDP0000176743, MDP0000176768, MDP0000178344, MDP0000178537, MDP0000178669, MDP0000179728, MDP0000179901, MDP0000179937, MDP0000180024, MDP0000180578, MDP0000180811, MDP0000181481, MDP0000182058, MDP0000182098, MDP0000182358, MDP0000182541, MDP0000182546, MDP0000182763, MDP0000182863, MDP0000183171, MDP0000183384, MDP0000183517, MDP0000183765, MDP0000184025, MDP0000184067,
MDP0000185103, MDP0000185439, MDP0000185841, MDP0000186231, MDP0000186396, MDP0000186491, MDP0000186517, MDP0000186588, MDP0000186929, MDP0000187013, MDP0000187413, MDP0000187465, MDP0000187697, MDP0000187841, MDP0000187960, MDP0000188309, MDP0000188310, MDP0000188563, MDP0000189486, MDP0000189569, MDP0000189757, MDP0000189934, MDP0000190165, MDP0000190277, MDP0000191851,
MDP0000191866, MDP0000192952, MDP0000193415, MDP0000193748, MDP0000193798, MDP0000193819, MDP0000193853, MDP0000193901, MDP0000193905, MDP0000194141, MDP0000194261, MDP0000194336, MDP0000194397, MDP0000194606, MDP0000194664, MDP0000195091, MDP0000195104, MDP0000195260, MDP0000195837, MDP0000195882, MDP0000195904, MDP0000195974, MDP0000196340, MDP0000196406, MDP0000197045,
MDP0000197433, MDP0000197484, MDP0000197715, MDP0000197904, MDP0000198065, MDP0000198082, MDP0000198447, MDP0000198561, MDP0000198590, MDP0000199257, MDP0000199451, MDP0000199909, MDP0000199939, MDP0000200482, MDP0000200780, MDP0000200990, MDP0000201048, MDP0000201085, MDP0000201281, MDP0000201574, MDP0000202027, MDP0000202196, MDP0000202503, MDP0000202669, MDP0000202801,
MDP0000203241, MDP0000203354, MDP0000203499, MDP0000203502, MDP0000203626, MDP0000203781, MDP0000203894, MDP0000204182, MDP0000204554, MDP0000204688, MDP0000205497, MDP0000205797, MDP0000205957, MDP0000206034, MDP0000206189, MDP0000206841, MDP0000207420, MDP0000207446, MDP0000207663, MDP0000208491, MDP0000208604, MDP0000208730, MDP0000209804, MDP0000210048, MDP0000210391,
MDP0000210492, MDP0000210897, MDP0000210921, MDP0000210979, MDP0000210996, MDP0000211955, MDP0000212098, MDP0000212144, MDP0000212159, MDP0000212194, MDP0000212335, MDP0000212453, MDP0000212668, MDP0000212784, MDP0000212844, MDP0000212975, MDP0000213305, MDP0000213393, MDP0000213618, MDP0000213797, MDP0000214200, MDP0000214339, MDP0000214404, MDP0000215600, MDP0000215642,
MDP0000215845, MDP0000216080, MDP0000216679, MDP0000216765, MDP0000216826, MDP0000216857, MDP0000217633, MDP0000217846, MDP0000217972, MDP0000218302, MDP0000218481, MDP0000218520, MDP0000218581, MDP0000219003, MDP0000219593, MDP0000219690, MDP0000220190, MDP0000221322, MDP0000221634, MDP0000221660, MDP0000221796, MDP0000222391, MDP0000222923, MDP0000222988, MDP0000223055,
MDP0000223092, MDP0000223224, MDP0000223683, MDP0000224062, MDP0000224209, MDP0000224349, MDP0000225882, MDP0000226279, MDP0000226997, MDP0000227344, MDP0000227352, MDP0000228073, MDP0000228303, MDP0000228337, MDP0000228962, MDP0000229003, MDP0000229030, MDP0000230206, MDP0000230456, MDP0000230674, MDP0000230906, MDP0000231392, MDP0000231512, MDP0000231555, MDP0000231671,
MDP0000231677, MDP0000231849, MDP0000232419, MDP0000232445, MDP0000232523, MDP0000232655, MDP0000232836, MDP0000232955, MDP0000232990, MDP0000233737, MDP0000233761, MDP0000233961, MDP0000234215, MDP0000234257, MDP0000234707, MDP0000234830, MDP0000234957, MDP0000234983, MDP0000235220, MDP0000235299, MDP0000235319, MDP0000235438, MDP0000235586, MDP0000235592, MDP0000236018,
MDP0000236327, MDP0000237117, MDP0000237580, MDP0000238018, MDP0000238019, MDP0000238674, MDP0000239178, MDP0000240125, MDP0000240291, MDP0000240723, MDP0000240840, MDP0000241199, MDP0000241298, MDP0000242399, MDP0000242401, MDP0000242599, MDP0000243069, MDP0000243304, MDP0000244230, MDP0000244238, MDP0000244330, MDP0000244954, MDP0000244986, MDP0000245209, MDP0000245315,
MDP0000245379, MDP0000245453, MDP0000245573, MDP0000245607, MDP0000246535, MDP0000246748, MDP0000247019, MDP0000247324, MDP0000247926, MDP0000248130, MDP0000248525, MDP0000248712, MDP0000248773, MDP0000248865, MDP0000249564, MDP0000249881, MDP0000249943, MDP0000250118, MDP0000250138, MDP0000250157, MDP0000250644, MDP0000250672, MDP0000250842, MDP0000250870, MDP0000251601,
MDP0000251783, MDP0000251882, MDP0000252099, MDP0000252268, MDP0000252442, MDP0000252617, MDP0000252655, MDP0000252816, MDP0000252895, MDP0000253264, MDP0000253903, MDP0000253999, MDP0000254142, MDP0000254179, MDP0000254380, MDP0000254577, MDP0000254795, MDP0000255530, MDP0000255534, MDP0000255696, MDP0000256003, MDP0000256231, MDP0000256494, MDP0000256828, MDP0000257180,
MDP0000257349, MDP0000257382, MDP0000257497, MDP0000257764, MDP0000258498, MDP0000259231, MDP0000259500, MDP0000259769, MDP0000259940, MDP0000260116, MDP0000260359, MDP0000260528, MDP0000260590, MDP0000260646, MDP0000260839, MDP0000260928, MDP0000261002, MDP0000261612, MDP0000261746, MDP0000262032, MDP0000262573, MDP0000262621, MDP0000262628, MDP0000262655, MDP0000262756,
MDP0000262831, MDP0000262913, MDP0000262987, MDP0000263056, MDP0000263387, MDP0000263517, MDP0000264661, MDP0000264944, MDP0000265028, MDP0000265133, MDP0000265404, MDP0000265450, MDP0000265496, MDP0000265637, MDP0000266067, MDP0000266087, MDP0000266406, MDP0000266423, MDP0000266605, MDP0000266857, MDP0000266877, MDP0000267033, MDP0000267252, MDP0000267622, MDP0000267651,
MDP0000267730, MDP0000267831, MDP0000267959, MDP0000268153, MDP0000269094, MDP0000269701, MDP0000269765, MDP0000270062, MDP0000270142, MDP0000270534, MDP0000271304, MDP0000271585, MDP0000271658, MDP0000271707, MDP0000271720, MDP0000271968, MDP0000272050, MDP0000273476, MDP0000273961, MDP0000274925, MDP0000274973, MDP0000274989, MDP0000275455, MDP0000275553, MDP0000275802,
MDP0000275840, MDP0000276291, MDP0000276962, MDP0000277205, MDP0000277290, MDP0000277474, MDP0000277671, MDP0000277905, MDP0000279292, MDP0000279951, MDP0000280170, MDP0000280630, MDP0000280903, MDP0000281096, MDP0000281502, MDP0000281970, MDP0000281977, MDP0000282140, MDP0000282203, MDP0000282534, MDP0000282541, MDP0000282743, MDP0000282761, MDP0000282894, MDP0000282919,
MDP0000283193, MDP0000283321, MDP0000283546, MDP0000284146, MDP0000284257, MDP0000284508, MDP0000284542, MDP0000284557, MDP0000284846, MDP0000285125, MDP0000285549, MDP0000285570, MDP0000286203, MDP0000286416, MDP0000286604, MDP0000287176, MDP0000287289, MDP0000288480, MDP0000288953, MDP0000289031, MDP0000289339, MDP0000290378, MDP0000290496, MDP0000290712, MDP0000290783,
MDP0000290834, MDP0000291049, MDP0000291264, MDP0000291910, MDP0000292565, MDP0000293703, MDP0000294105, MDP0000294381, MDP0000294628, MDP0000294705, MDP0000295142, MDP0000295241, MDP0000295496, MDP0000295604, MDP0000295837, MDP0000296061, MDP0000297027, MDP0000297093, MDP0000297184, MDP0000297466, MDP0000297764, MDP0000298073, MDP0000298502, MDP0000298545, MDP0000298759,
MDP0000298783, MDP0000299040, MDP0000299045, MDP0000299789, MDP0000299819, MDP0000300454, MDP0000300535, MDP0000300811, MDP0000301246, MDP0000301800, MDP0000301804, MDP0000302003, MDP0000302151, MDP0000302385, MDP0000302471, MDP0000302956, MDP0000303018, MDP0000303041, MDP0000303694, MDP0000303781, MDP0000303946, MDP0000303980, MDP0000304113, MDP0000304124, MDP0000304202,
MDP0000304358, MDP0000304491, MDP0000305302, MDP0000305463, MDP0000305994, MDP0000306215, MDP0000306273, MDP0000306426, MDP0000306452, MDP0000306517, MDP0000306669, MDP0000306723, MDP0000306850, MDP0000306888, MDP0000307032, MDP0000307243, MDP0000307569, MDP0000307728, MDP0000308015, MDP0000308113, MDP0000308222, MDP0000308285, MDP0000308305, MDP0000308332, MDP0000309135,
MDP0000309188, MDP0000309329, MDP0000309477, MDP0000309741, MDP0000309801, MDP0000309881, MDP0000310071, MDP0000310520, MDP0000310542, MDP0000310598, MDP0000310615, MDP0000311007, MDP0000311185, MDP0000311361, MDP0000311381, MDP0000312297, MDP0000312328, MDP0000312492, MDP0000312748, MDP0000312767, MDP0000312778, MDP0000312928, MDP0000313033, MDP0000313034, MDP0000314156,
MDP0000314934, MDP0000315045, MDP0000315289, MDP0000315321, MDP0000315424, MDP0000315471, MDP0000316014, MDP0000316067, MDP0000316500, MDP0000316572, MDP0000316608, MDP0000316873, MDP0000317113, MDP0000317242, MDP0000317444, MDP0000317932, MDP0000317977, MDP0000318606, MDP0000319095, MDP0000319099, MDP0000319153, MDP0000319457, MDP0000319518, MDP0000319669, MDP0000319827,
MDP0000320276, MDP0000320496, MDP0000320827, MDP0000320888, MDP0000321072, MDP0000321436, MDP0000321680, MDP0000322028, MDP0000322303, MDP0000322306, MDP0000322401, MDP0000322487, MDP0000323050, MDP0000323489, MDP0000323668, MDP0000324991, MDP0000325082, MDP0000325868, MDP0000326412, MDP0000326727, MDP0000327058, MDP0000329966, MDP0000330296, MDP0000330403, MDP0000330526,
MDP0000332125, MDP0000333093, MDP0000333129, MDP0000333135, MDP0000333331, MDP0000334387, MDP0000334394, MDP0000334668, MDP0000337639, MDP0000337735, MDP0000337777, MDP0000338330, MDP0000339332, MDP0000339696, MDP0000341706, MDP0000342033, MDP0000346037, MDP0000346532, MDP0000347057, MDP0000348166, MDP0000349437, MDP0000349921, MDP0000351156, MDP0000352267, MDP0000352268,
MDP0000352750, MDP0000352751, MDP0000353873, MDP0000354118, MDP0000354561, MDP0000354696, MDP0000356203, MDP0000358166, MDP0000358462, MDP0000358690, MDP0000359020, MDP0000359732, MDP0000359897, MDP0000360202, MDP0000361268, MDP0000361920, MDP0000362852, MDP0000365289, MDP0000365923, MDP0000367880, MDP0000369360, MDP0000369361, MDP0000371737, MDP0000372629, MDP0000374836,
MDP0000374867, MDP0000375992, MDP0000376827, MDP0000377291, MDP0000380194, MDP0000382079, MDP0000382467, MDP0000382821, MDP0000385446, MDP0000386385, MDP0000386970, MDP0000387483, MDP0000390328, MDP0000395101, MDP0000399040, MDP0000402527, MDP0000402536, MDP0000402794, MDP0000403353, MDP0000407613, MDP0000407799, MDP0000407802, MDP0000407903, MDP0000408027, MDP0000408462,
MDP0000408630, MDP0000408883, MDP0000410378, MDP0000412192, MDP0000412490, MDP0000413903, MDP0000413996, MDP0000416548, MDP0000417430, MDP0000419360, MDP0000421946, MDP0000424044, MDP0000426442, MDP0000431358, MDP0000431419, MDP0000433818, MDP0000434383, MDP0000438046, MDP0000439151, MDP0000444145, MDP0000447214, MDP0000448302, MDP0000455477, MDP0000458062, MDP0000458799,
MDP0000459293, MDP0000461188, MDP0000463235, MDP0000463719, MDP0000463758, MDP0000466190, MDP0000470237, MDP0000470881, MDP0000474142, MDP0000474771, MDP0000478153, MDP0000481774, MDP0000481803, MDP0000485508, MDP0000487985, MDP0000488621, MDP0000491020, MDP0000491872, MDP0000491954, MDP0000492839, MDP0000497445, MDP0000498460, MDP0000500248, MDP0000500795, MDP0000500810,
MDP0000503774, MDP0000504077, MDP0000508133, MDP0000512791, MDP0000513122, MDP0000515080, MDP0000519168, MDP0000520603, MDP0000526370, MDP0000528241, MDP0000530792, MDP0000533609, MDP0000537488, MDP0000540373, MDP0000541368, MDP0000542297, MDP0000542351, MDP0000545213, MDP0000547655, MDP0000548287, MDP0000552174, MDP0000552310, MDP0000552895, MDP0000554360, MDP0000557646,
MDP0000558834, MDP0000560112, MDP0000560133, MDP0000560792, MDP0000563165, MDP0000567118, MDP0000578467, MDP0000578820, MDP0000579319, MDP0000585053, MDP0000590974, MDP0000592944, MDP0000594660, MDP0000599283, MDP0000604460, MDP0000605318, MDP0000606291, MDP0000606400, MDP0000608645, MDP0000609421, MDP0000612635, MDP0000619147, MDP0000620349, MDP0000623980, MDP0000624367,
MDP0000624784, MDP0000626149, MDP0000626334, MDP0000628931, MDP0000632145, MDP0000634703, MDP0000635390, MDP0000636632, MDP0000637181, MDP0000640395, MDP0000641913, MDP0000647346, MDP0000648250, MDP0000648324, MDP0000648338, MDP0000650624, MDP0000651314, MDP0000654314, MDP0000657439, MDP0000659418, MDP0000659695, MDP0000659818, MDP0000662304, MDP0000662428, MDP0000663501,
MDP0000664179, MDP0000666211, MDP0000671121, MDP0000672666, MDP0000672760, MDP0000674514, MDP0000682317, MDP0000683492, MDP0000685186, MDP0000685255, MDP0000685403, MDP0000685813, MDP0000689622, MDP0000694943, MDP0000700018, MDP0000700350, MDP0000703247, MDP0000705053, MDP0000705106, MDP0000706473, MDP0000708552, MDP0000709421, MDP0000713887, MDP0000716081, MDP0000718790,
MDP0000719015, MDP0000722273, MDP0000722369, MDP0000722373, MDP0000722559, MDP0000725197, MDP0000726820, MDP0000727481, MDP0000733884, MDP0000734117, MDP0000737425, MDP0000739171, MDP0000739927, MDP0000741255, MDP0000748068, MDP0000752654, MDP0000754356, MDP0000755262, MDP0000755275, MDP0000755622, MDP0000760318, MDP0000761682, MDP0000761958, MDP0000765219, MDP0000767156,
MDP0000768989, MDP0000769953, MDP0000773165, MDP0000775406, MDP0000776718, MDP0000777832, MDP0000779358, MDP0000780740, MDP0000784513, MDP0000788062, MDP0000789673, MDP0000790635, MDP0000791464, MDP0000793261, MDP0000793752, MDP0000793769, MDP0000795593, MDP0000797616, MDP0000799347, MDP0000799613, MDP0000799890, MDP0000803873, MDP0000805778, MDP0000807011, MDP0000808772,
MDP0000810865, MDP0000814529, MDP0000815840, MDP0000820273, MDP0000822077, MDP0000823142, MDP0000823582, MDP0000825698, MDP0000829290, MDP0000830588, MDP0000832627, MDP0000835812, MDP0000836660, MDP0000837051, MDP0000838746, MDP0000839822, MDP0000841490, MDP0000843596, MDP0000844032, MDP0000844208, MDP0000844729, MDP0000846387, MDP0000847433, MDP0000847967, MDP0000848504,
MDP0000848588, MDP0000851098, MDP0000851370, MDP0000854686, MDP0000857661, MDP0000860513, MDP0000862950, MDP0000866956, MDP0000868088, MDP0000868419, MDP0000871273, MDP0000872204, MDP0000877316, MDP0000881736, MDP0000883315, MDP0000887913, MDP0000892891, MDP0000894622, MDP0000894902, MDP0000895948, MDP0000897253, MDP0000898296, MDP0000898538, MDP0000900024, MDP0000900326,
MDP0000900582, MDP0000901915, MDP0000902050, MDP0000902262, MDP0000903417, MDP0000908305, MDP0000911003, MDP0000912506, MDP0000912917, MDP0000913030, MDP0000914328, MDP0000920559, MDP0000922228, MDP0000923579, MDP0000924958, MDP0000929321, MDP0000929403, MDP0000936525, MDP0000936748, MDP0000937252, MDP0000940110, MDP0000940113, MDP0000940742, MDP0000944398, MDP0000944770,
MDP0000944973, MDP0000945764, MDP0000946987, MDP0000949589, MDP0000951483
